Organism: Dyadobacter psychrophilus. Proteins placed by automatic annotation (unreviewed entries).

Member: 3-deoxy-8-phosphooctulonate synthase (EC 2.5.1.55). Genes: SAMN05660293_05090 (A0A1T5H8Z7)
  D-arabinose 5-phosphate + phosphoenolpyruvate + H2O = 3-deoxy-alpha-D-manno-2-octulosonate-8-phosphate + phosphate [RHEA:14053]

Pathway: lipopolysaccharide biosynthesis (bacterial outer membrane biogenesis) in Dyadobacter psychrophilus.
